One subsystem of EMBL GEMs Acinetobacter towneri DSM 14962 CIP 107472, a genome-scale metabolic model of Acinetobacter towneri DSM 14962 CIP 107472: 137 reactions and 47 genes.
The model file names no subsystems; reactions are grouped by the subsystem or pathway that their identifiers have in BiGG, VMH, KEGG or MetaCyc, so a group may be only a fragment of its pathway.

- 1,2-Diacyl-sn-glycerol (ditetradecanoyl, n-C14:0) [periplasm] → 1,2-Diacyl-sn-glycerol (ditetradecanoyl, n-C14:0) [cytosol]. 1,2 diacylglycerol transport via flipping (periplasm to cytoplasm, n-C14:0), no gene assigned.
- 1,2-Diacyl-sn-glycerol (ditetradec-7-enoyl, n-C14:1) [periplasm] → 1,2-Diacyl-sn-glycerol (ditetradec-7-enoyl, n-C14:1) [cytosol]. 1,2 diacylglycerol transport via flipping (periplasm to cytoplasm, n-C14:1), no gene assigned.
- 1,2-Diacyl-sn-glycerol (dihexadec-9-enoyl, n-C16:1) [periplasm] → 1,2-Diacyl-sn-glycerol (dihexadec-9-enoyl, n-C16:1) [cytosol]. 1,2 diacylglycerol transport via flipping (periplasm to cytoplasm, n-C16:1), no gene assigned.
- 2-Acyl-sn-glycero-3-phosphoethanolamine (n-C12:0) [periplasm] → 2-Acyl-sn-glycero-3-phosphoethanolamine (n-C12:0) [cytosol]. 2-Acyl-sn-glycero-3-phosphoethanolamine (n-C12:0) transporter via facilitated diffusion (periplasm), no gene assigned.
- 2-Acyl-sn-glycero-3-phosphoethanolamine (n-C14:0) [periplasm] → 2-Acyl-sn-glycero-3-phosphoethanolamine (n-C14:0) [cytosol]. 2-Acyl-sn-glycero-3-phosphoethanolamine (n-C14:0) transporter via facilitated diffusion (periplasm), no gene assigned.
- 2-Acyl-sn-glycero-3-phosphoethanolamine (n-C14:1) [periplasm] → 2-Acyl-sn-glycero-3-phosphoethanolamine (n-C14:1) [cytosol]. 2-Acyl-sn-glycero-3-phosphoethanolamine (n-C14:1) transporter via facilitated diffusion (periplasm), no gene assigned.
- 2-Acyl-sn-glycero-3-phosphoethanolamine (n-C16:0) [periplasm] → 2-Acyl-sn-glycero-3-phosphoethanolamine (n-C16:0) [cytosol]. 2-Acyl-sn-glycero-3-phosphoethanolamine (n-C16:0) transporter via facilitated diffusion (periplasm), no gene assigned.
- 2-Acyl-sn-glycero-3-phosphoethanolamine (n-C16:1) [periplasm] → 2-Acyl-sn-glycero-3-phosphoethanolamine (n-C16:1) [cytosol]. 2-Acyl-sn-glycero-3-phosphoethanolamine (n-C16:1) transporter via facilitated diffusion (periplasm), no gene assigned.
- 2-Acyl-sn-glycero-3-phosphoethanolamine (n-C18:0) [periplasm] → 2-Acyl-sn-glycero-3-phosphoethanolamine (n-C18:0) [cytosol]. 2-Acyl-sn-glycero-3-phosphoethanolamine (n-C18:0) transporter via facilitated diffusion (periplasm), no gene assigned.
- 2-Acyl-sn-glycero-3-phosphoethanolamine (n-C18:1) [periplasm] → 2-Acyl-sn-glycero-3-phosphoethanolamine (n-C18:1) [cytosol]. 2-Acyl-sn-glycero-3-phosphoethanolamine (n-C18:1) transporter via facilitated diffusion (periplasm), no gene assigned.
- 2-Acyl-sn-glycero-3-phosphoglycerol (n-C12:0) [periplasm] → 2-Acyl-sn-glycero-3-phosphoglycerol (n-C12:0) [cytosol]. 2-Acyl-sn-glycero-3-phosphoglycerol (n-C12:0) transporter via facilitated diffusion (periplasm), no gene assigned.
- 2-Acyl-sn-glycero-3-phosphoglycerol (n-C14:0) [periplasm] → 2-Acyl-sn-glycero-3-phosphoglycerol (n-C14:0) [cytosol]. 2-Acyl-sn-glycero-3-phosphoglycerol (n-C14:0) transporter via facilitated diffusion (periplasm), no gene assigned.
- 2-Acyl-sn-glycero-3-phosphoglycerol (n-C14:1) [periplasm] → 2-Acyl-sn-glycero-3-phosphoglycerol (n-C14:1) [cytosol]. 2-Acyl-sn-glycero-3-phosphoglycerol (n-C14:1) transporter via facilitated diffusion (periplasm), no gene assigned.
- 2-Acyl-sn-glycero-3-phosphoglycerol (n-C16:0) [periplasm] → 2-Acyl-sn-glycero-3-phosphoglycerol (n-C16:0) [cytosol]. 2-Acyl-sn-glycero-3-phosphoglycerol (n-C16:0) transporter via facilitated diffusion (periplasm), no gene assigned.
- 2-Acyl-sn-glycero-3-phosphoglycerol (n-C16:1) [periplasm] → 2-Acyl-sn-glycero-3-phosphoglycerol (n-C16:1) [cytosol]. 2-Acyl-sn-glycero-3-phosphoglycerol (n-C16:1) transporter via facilitated diffusion (periplasm), no gene assigned.
- 2-Acyl-sn-glycero-3-phosphoglycerol (n-C18:0) [periplasm] → 2-Acyl-sn-glycero-3-phosphoglycerol (n-C18:0) [cytosol]. 2-Acyl-sn-glycero-3-phosphoglycerol (n-C18:0) transporter via facilitated diffusion (periplasm), no gene assigned.
- 2-Acyl-sn-glycero-3-phosphoglycerol (n-C18:1) [periplasm] → 2-Acyl-sn-glycero-3-phosphoglycerol (n-C18:1) [cytosol]. 2-Acyl-sn-glycero-3-phosphoglycerol (n-C18:1) transporter via facilitated diffusion (periplasm), no gene assigned.
- H+ [periplasm] + 2-Dehydro-D-gluconate [periplasm] → H+ [cytosol] + 2-Dehydro-D-gluconate [cytosol]. 2DHGLCNkt tpp, no gene assigned.
- H+ [periplasm] + 4-Hydroxybenzaldehyde [periplasm] → H+ [cytosol] + 4-Hydroxybenzaldehyde [cytosol]. 4-hydroxybenzoaldehyde transport in via proton symport  (periplasm), no gene assigned.
- H+ [periplasm] + 4-Hydroxyphenylacetate [periplasm] → H+ [cytosol] + 4-Hydroxyphenylacetate [cytosol]. 4 hydroxyphenylacetate transport in via proton symport periplasm, no gene assigned.
- 5-Dehydro-D-gluconate [periplasm] + H+ [periplasm] ⇌ 5-Dehydro-D-gluconate [cytosol] + H+ [cytosol]. 5-Dehydro-D-gluconate transport via proton symport, reversible (periplasm), no gene assigned.
- Acetaldehyde [periplasm] ⇌ Acetaldehyde [cytosol]. Acetaldehyde reversible transport (periplasm), spontaneous (no gene).
- O-Acetyl-L-serine [cytosol] → O-Acetyl-L-serine [periplasm]. O-Acetyl-L-serine export via facilitated transport, encoded by WP_004975506.1 or WP_004976161.1.
- Acetate [periplasm] + Sodium [periplasm] ⇌ Acetate [cytosol] + Sodium [cytosol]. Na+/Acetate symport (periplasm), encoded by WP_004970210.1.
- Adenine [periplasm] + H+ [periplasm] ⇌ Adenine [cytosol] + H+ [cytosol]. Adenine transport via proton symport (reversible) (periplasm), encoded by WP_004971599.1 or WP_004972426.1.
- L-Alanine [periplasm] + H+ [periplasm] → L-Alanine [cytosol] + H+ [cytosol]. L-alanine transport in via proton symport (periplasm), no gene assigned.
- Agmatine [cytosol] + L-Arginine [periplasm] ⇌ L-Arginine [cytosol] + Agmatine [periplasm]. Arginine/agmatine antiport (periplasm), no gene assigned.
- Arsenite [cytosol] + Sodium [periplasm] → Sodium [cytosol] + Arsenite [periplasm]. Arsenite transporter via sodium antiport (periplasm), encoded by WP_004972938.1.
- L-Aspartate [periplasm] + H+ [periplasm] → L-Aspartate [cytosol] + H+ [cytosol]. L-aspartate transport in via proton symport (periplasm), encoded by WP_004974680.1.
- H+ [periplasm] + Butanol [periplasm] ⇌ H+ [cytosol] + Butanol [cytosol]. Butanol transport via proton symport (periplasm), no gene assigned.
- H+ [periplasm] + Benzoate [periplasm] → H+ [cytosol] + Benzoate [cytosol]. Benzoate transport in via proton symport (periplasm), encoded by WP_004973535.1.
- Choline [periplasm] + H+ [periplasm] → Choline [cytosol] + H+ [cytosol]. Choline transport via proton symport (periplasm), encoded by WP_004976932.1 or WP_004977001.1.
- Phosphoenolpyruvate [cytosol] + N,N'-diacetylchitobiose [periplasm] → Diacetylchitobiose-6-phosphate [cytosol] + Pyruvate [cytosol]. Chitobiose transport via PEP:Pyr PTS (periplasm), encoded by WP_004976082.1.
- CO2 [periplasm] ⇌ CO2 [cytosol]. CO2 transporter via diffusion (periplasm), spontaneous (no gene).
- ATP [cytosol] + H2O [cytosol] + Chromate [periplasm] → ADP [cytosol] + H+ [cytosol] + Phosphate [cytosol] + Chromate [cytosol]. Chromate transport via ABC system (periplasm), encoded by cysT and WP_004971751.1 and WP_004971754.1 and WP_004974436.1.
- Cytosine [periplasm] + H+ [periplasm] → Cytosine [cytosol] + H+ [cytosol]. Cytosine transport in via proton symport (periplasm), no gene assigned.
- L-Cysteine [cytosol] → L-Cysteine [periplasm]. L-cysteine export via facilitated transport, encoded by WP_004975506.1 or WP_004976161.1.
- Cytidine [periplasm] + H+ [periplasm] ⇌ Cytidine [cytosol] + H+ [cytosol]. Cytidine transport in via proton symport (periplasm), no gene assigned.
- H+ [periplasm] + D Arabinose [periplasm] → H+ [cytosol] + D Arabinose [cytosol]. D-arabinose transport via proton symport (periplasm), encoded by WP_004975678.1.
- H+ [periplasm] + D-Lactate [periplasm] ⇌ H+ [cytosol] + D-Lactate [cytosol]. D-lactate transport via proton symport (periplasm), encoded by WP_004970691.1.
- Ethanol [periplasm] ⇌ Ethanol [cytosol]. Ethanol reversible transport via diffusion (periplasm), spontaneous (no gene).
- ATP [cytosol] + CoA [cytosol] + H+ [periplasm] + Isobutyrate [periplasm] → AMP [cytosol] + H+ [cytosol] + Diphosphate [cytosol] + Isobutyryl-CoA [cytosol]. Fatty-acid--CoA ligase (isobutanoate transport via vectoral Co-A coupling), no gene assigned.
- Formaldehyde [periplasm] ⇌ Formaldehyde [cytosol]. Formaldehyde transport via diffusion (periplasm), spontaneous (no gene).
- GTP [cytosol] + H2O [cytosol] + Fe2+ [periplasm] → Fe2+ [cytosol] + GDP [cytosol] + H+ [cytosol] + Phosphate [cytosol]. Iron (II) transport via ABC system (GTP) (periplasm), encoded by era.
- GTP [cytosol] + H2O [cytosol] + Fe3+ [periplasm] → Fe3+ [cytosol] + GDP [cytosol] + H+ [cytosol] + Phosphate [cytosol]. Iron (III) transport via ABC system (GTP) (periplasm), encoded by era.
- ATP [cytosol] + Enterochelin [cytosol] + H2O [cytosol] → ADP [cytosol] + H+ [cytosol] + Phosphate [cytosol] + Enterochelin [periplasm]. Enterochelin transport2 via ABC system periplasm, encoded by WP_004977006.1.
- ATP [cytosol] + H2O [cytosol] + Sn-Glycero-3-phosphocholine [periplasm] → ADP [cytosol] + Sn-Glycero-3-phosphocholine [cytosol] + H+ [cytosol] + Phosphate [cytosol]. Sn-glycerol-3-phosphocholine transport via ABC system (periplasm), no gene assigned.
- ATP [cytosol] + H2O [cytosol] + Sn-Glycero-3-phosphoethanolamine [periplasm] → ADP [cytosol] + Sn-Glycero-3-phosphoethanolamine [cytosol] + H+ [cytosol] + Phosphate [cytosol]. Sn-glycerol-3-phosphoethanolamine transport via ABC system (periplasm), no gene assigned.
- ATP [cytosol] + H2O [cytosol] + Glycerophosphoglycerol [periplasm] → ADP [cytosol] + Glycerophosphoglycerol [cytosol] + H+ [cytosol] + Phosphate [cytosol]. Sn-glycerol-3-phosphoglycerol transport via ABC system (periplasm), no gene assigned.
- ATP [cytosol] + H2O [cytosol] + Glycerophosphoserine [periplasm] → ADP [cytosol] + Glycerophosphoserine [cytosol] + H+ [cytosol] + Phosphate [cytosol]. Sn-glycerol-3-phosphoserine transport via ABC system (periplasm), no gene assigned.
- D-Glucuronate [periplasm] + H+ [periplasm] ⇌ D-Glucuronate [cytosol] + H+ [cytosol]. D-glucuronate transport via proton symport, reversible (periplasm), no gene assigned.
- L-Glutamate [periplasm] + H+ [periplasm] ⇌ L-Glutamate [cytosol] + H+ [cytosol]. L-glutamate transport via proton symport, reversible (periplasm), encoded by WP_004974680.1.
- L-Glutamate [periplasm] + Sodium [periplasm] → L-Glutamate [cytosol] + Sodium [cytosol]. Na+/glutamate symport (periplasm), encoded by WP_004977397.1.
- Glycine betaine [periplasm] + H+ [periplasm] → Glycine betaine [cytosol] + H+ [cytosol]. Glycine betaine transport via proton symport (periplasm), no gene assigned.
- ATP [cytosol] + H2O [cytosol] + Glycerol 2-phosphate [periplasm] → ADP [cytosol] + Glycerol 2-phosphate [cytosol] + H+ [cytosol] + Phosphate [cytosol]. Sn-Glycerol 2-phosphate transport via ABC system (periplasm), no gene assigned.
- (R)-Glycerate [periplasm] + H+ [periplasm] ⇌ (R)-Glycerate [cytosol] + H+ [cytosol]. D-glycerate transport via proton symport, reversible (periplasm), no gene assigned.
- Glycolate [periplasm] + H+ [periplasm] ⇌ Glycolate [cytosol] + H+ [cytosol]. Glycolate transport via proton symport, reversible (periplasm), encoded by WP_004970691.1.
- Glycolate [periplasm] + Sodium [periplasm] → Glycolate [cytosol] + Sodium [cytosol]. Glycolate transport via sodium symport (periplasm), encoded by WP_004970210.1.
- Glycerol [cytosol] ⇌ Glycerol [periplasm]. Glycerol transport via channel (periplasm), spontaneous (no gene).
- Glycine [periplasm] + H+ [periplasm] → Glycine [cytosol] + H+ [cytosol]. Glycine transport in via proton symport (periplasm), no gene assigned.
- Guanine [periplasm] + H+ [periplasm] → Guanine [cytosol] + H+ [cytosol]. Guanine transport in via proton symport (periplasm), encoded by WP_004972426.1.
- H2O [periplasm] ⇌ H2O [cytosol]. H2O transport via diffusion (periplasm), encoded by WP_042068713.1 (can also be spontaneous).
- Hydrogen sulfide [cytosol] → Hydrogen sulfide [periplasm]. H2s transport (periplasm), spontaneous (no gene).
- 3-hydroxycinnamic acid [periplasm] + H+ [periplasm] ⇌ 3-hydroxycinnamic acid [cytosol] + H+ [cytosol]. 3-hydroxycinnamic acid transport via proton symport, reversible (periplasm), encoded by WP_004974130.1.
- H+ [periplasm] + L-Histidine [periplasm] ⇌ H+ [cytosol] + L-Histidine [cytosol]. L-histidine reversible transport via proton symport (periplasm), encoded by WP_004975438.1.
- L-Homoserine [cytosol] + H+ [periplasm] → H+ [cytosol] + L-Homoserine [periplasm]. L-homoserineserine efflux via proton symport, encoded by J4G44_RS01265 or WP_026438405.1.
- 3-(3-hydroxy-phenyl)propionate [periplasm] + H+ [periplasm] ⇌ 3-(3-hydroxy-phenyl)propionate [cytosol] + H+ [cytosol]. 3-(3-hydroxyphenyl)propionate transport via proton symport, reversible (periplasm), encoded by WP_004974130.1.
- H+ [periplasm] + L-Isoleucine [periplasm] ⇌ H+ [cytosol] + L-Isoleucine [cytosol]. L-isoleucine reversible transport via proton symport (periplasm), encoded by WP_004976744.1.
- H+ [cytosol] + Indole [cytosol] → H+ [periplasm] + Indole [periplasm]. Indole transport via proton symport, irreversible (periplasm), encoded by J4G44_RS05630 or (J4G44_RS05630 and WP_004972283.1) or (J4G44_RS05630 and WP_004972283.1 and WP_026438398.1).
- H+ [periplasm] + Inosine [periplasm] ⇌ H+ [cytosol] + Inosine [cytosol]. Inosine transport in via proton symport (periplasm), no gene assigned.
- ATP [cytosol] + H2O [cytosol] + KDO(2)-lipid IV(A) [cytosol] → ADP [cytosol] + H+ [cytosol] + Phosphate [cytosol] + KDO(2)-lipid IV(A) [periplasm]. KDO(2)-lipid IV A transport via ABC system (periplasm), encoded by WP_004973731.1 or WP_004976810.1.
- H+ [periplasm] + L-Leucine [periplasm] ⇌ H+ [cytosol] + L-Leucine [cytosol]. L-leucine reversible transport via proton symport (periplasm), encoded by WP_004976744.1.
- H+ [periplasm] + L-Lactate [periplasm] ⇌ H+ [cytosol] + L-Lactate [cytosol]. L-lactate reversible transport via proton symport (periplasm), encoded by WP_004970691.1.
- H+ [periplasm] + L-Lysine [periplasm] → H+ [cytosol] + L-Lysine [cytosol]. L-lysine transport in via proton symport (periplasm), encoded by WP_004972431.1.
- Methanol [periplasm] ⇌ Methanol [cytosol]. Methanol reversible transport via diffusion (periplasm), spontaneous (no gene).
- ATP [cytosol] + H2O [cytosol] + L-Methionine [periplasm] → ADP [cytosol] + H+ [cytosol] + L-Methionine [cytosol] + Phosphate [cytosol]. L-methionine transport via ABC system (periplasm), encoded by (J4G44_RS09890 and J4G44_RS09885) or (J4G44_RS09890 and J4G44_RS09885 and J4G44_RS09880).
- H+ [periplasm] + S-Methyl-L-methionine [periplasm] → H+ [cytosol] + S-Methyl-L-methionine [cytosol]. S-methylmethionine permease (periplasm), encoded by J4G44_RS10885.
- Nicotinate [periplasm] → Nicotinate [cytosol]. Nicotinic acid uptake (periplasm), no gene assigned.
- Potassium [cytosol] + Ammonium [periplasm] → Ammonium [cytosol] + Potassium [periplasm]. Ammonium transport out via K+ antiport (periplasm), encoded by WP_004975664.1.
- NMN [periplasm] → NMN [cytosol]. NMN permease (periplasm), encoded by WP_004971981.1.
- 2 H+ [periplasm] + Oxaloacetate [periplasm] → 2 H+ [cytosol] + Oxaloacetate [cytosol]. Oxaloacetate transport via proton symport 2 H  periplasm, encoded by J4G44_RS01265.
- Formate [cytosol] + Oxalate [periplasm] ⇌ Oxalate [cytosol] + Formate [periplasm]. Oxalate:Formate antiporter (periplasm), no gene assigned.
- ATP [cytosol] + H2O [cytosol] + 1,2-didodecanoyl-sn-glycerol 3-phosphate [cytosol] → ADP [cytosol] + H+ [cytosol] + Phosphate [cytosol] + 1,2-didodecanoyl-sn-glycerol 3-phosphate [periplasm]. Phosphatidate transport via ABC system (n-C12:0, periplasm), encoded by WP_004973731.1 or WP_004976810.1.
- ATP [cytosol] + H2O [cytosol] + 1,2-ditetradecanoyl-sn-glycerol 3-phosphate [cytosol] → ADP [cytosol] + H+ [cytosol] + Phosphate [cytosol] + 1,2-ditetradecanoyl-sn-glycerol 3-phosphate [periplasm]. Phosphatidate transport via ABC system (n-C14:0, periplasm), encoded by WP_004973731.1 or WP_004976810.1.
- ATP [cytosol] + H2O [cytosol] + 1,2-ditetradec-7-enoyl-sn-glycerol 3-phosphate [cytosol] → ADP [cytosol] + H+ [cytosol] + Phosphate [cytosol] + 1,2-ditetradec-7-enoyl-sn-glycerol 3-phosphate [periplasm]. Phosphatidate transport via ABC system (n-C14:1, periplasm), encoded by WP_004973731.1 or WP_004976810.1.
- ATP [cytosol] + H2O [cytosol] + 1,2-dihexadecanoyl-sn-glycerol 3-phosphate [cytosol] → ADP [cytosol] + H+ [cytosol] + Phosphate [cytosol] + 1,2-dihexadecanoyl-sn-glycerol 3-phosphate [periplasm]. Phosphatidate transport via ABC system (n-C16:0, periplasm), encoded by WP_004973731.1 or WP_004976810.1.
- ATP [cytosol] + H2O [cytosol] + 1,2-dihexadec-9-enoyl-sn-glycerol 3-phosphate [cytosol] → ADP [cytosol] + H+ [cytosol] + Phosphate [cytosol] + 1,2-dihexadec-9-enoyl-sn-glycerol 3-phosphate [periplasm]. Phosphatidate transport via ABC system (n-C16:1, periplasm), encoded by WP_004973731.1 or WP_004976810.1.
- ATP [cytosol] + H2O [cytosol] + 1,2-dioctadecanoyl-sn-glycerol 3-phosphate [cytosol] → ADP [cytosol] + H+ [cytosol] + Phosphate [cytosol] + 1,2-dioctadecanoyl-sn-glycerol 3-phosphate [periplasm]. Phosphatidate transport via ABC system (n-C18:0, periplasm), encoded by WP_004973731.1 or WP_004976810.1.
- ATP [cytosol] + H2O [cytosol] + 1,2-dioctadec-11-enoyl-sn-glycerol 3-phosphate [cytosol] → ADP [cytosol] + H+ [cytosol] + Phosphate [cytosol] + 1,2-dioctadec-11-enoyl-sn-glycerol 3-phosphate [periplasm]. Phosphatidate transport via ABC system (n-C18:1, periplasm), encoded by WP_004973731.1 or WP_004976810.1.
- Sodium [periplasm] + Phenylacetic acid [periplasm] ⇌ Sodium [cytosol] + Phenylacetic acid [cytosol]. Phenylacetic acid transport via sodium symport MSF, encoded by WP_004970210.1.
- ATP [cytosol] + H2O [cytosol] + Phosphatidylethanolamine (didodecanoyl, n-C12:0) [cytosol] → ADP [cytosol] + H+ [cytosol] + Phosphate [cytosol] + Phosphatidylethanolamine (didodecanoyl, n-C12:0) [periplasm]. Phosphatidylethanolamine transport via ABC system (n-C12:0, periplasm), encoded by WP_004973731.1 or WP_004976810.1.
- ATP [cytosol] + H2O [cytosol] + Phosphatidylethanolamine (ditetradecanoyl, n-C14:0) [cytosol] → ADP [cytosol] + H+ [cytosol] + Phosphate [cytosol] + Phosphatidylethanolamine (ditetradecanoyl, n-C14:0) [periplasm]. Phosphatidylethanolamine transport via ABC system (n-C14:0, periplasm), encoded by WP_004973731.1 or WP_004976810.1.
- ATP [cytosol] + H2O [cytosol] + Phosphatidylethanolamine (ditetradec-7-enoyl, n-C14:1) [cytosol] → ADP [cytosol] + H+ [cytosol] + Phosphate [cytosol] + Phosphatidylethanolamine (ditetradec-7-enoyl, n-C14:1) [periplasm]. Phosphatidylethanolamine transport via ABC system (n-C14:1, periplasm), encoded by WP_004973731.1 or WP_004976810.1.
- ATP [cytosol] + H2O [cytosol] + Phosphatidylethanolamine (dihexadecanoyl, n-C16:0) [cytosol] → ADP [cytosol] + H+ [cytosol] + Phosphate [cytosol] + Phosphatidylethanolamine (dihexadecanoyl, n-C16:0) [periplasm]. Phosphatidylethanolamine transport via ABC system (n-C16:0, periplasm), encoded by WP_004973731.1 or WP_004976810.1.
- ATP [cytosol] + H2O [cytosol] + Phosphatidylethanolamine (dihexadec-9enoyl, n-C16:1) [cytosol] → ADP [cytosol] + H+ [cytosol] + Phosphate [cytosol] + Phosphatidylethanolamine (dihexadec-9enoyl, n-C16:1) [periplasm]. Phosphatidylethanolamine transport via ABC system (n-C16:1, periplasm), encoded by WP_004973731.1 or WP_004976810.1.
- ATP [cytosol] + H2O [cytosol] + Phosphatidylethanolamine (dioctadecanoyl, n-C18:0) [cytosol] → ADP [cytosol] + H+ [cytosol] + Phosphate [cytosol] + Phosphatidylethanolamine (dioctadecanoyl, n-C18:0) [periplasm]. Phosphatidylethanolamine transport via ABC system (n-C18:0, periplasm), encoded by WP_004973731.1 or WP_004976810.1.
- ATP [cytosol] + H2O [cytosol] + Phosphatidylethanolamine (dioctadec-11-enoyl, n-C18:1) [cytosol] → ADP [cytosol] + H+ [cytosol] + Phosphate [cytosol] + Phosphatidylethanolamine (dioctadec-11-enoyl, n-C18:1) [periplasm]. Phosphatidylethanolamine transport via ABC system (n-C18:1, periplasm), encoded by WP_004973731.1 or WP_004976810.1.
- ATP [cytosol] + H2O [cytosol] + Phosphatidylglycerol (didodecanoyl, n-C12:0) [cytosol] → ADP [cytosol] + H+ [cytosol] + Phosphate [cytosol] + Phosphatidylglycerol (didodecanoyl, n-C12:0) [periplasm]. Phosphatidylglycerol transport via ABC system (n-C12:0, periplasm), encoded by WP_004973731.1 or WP_004976810.1.
- ATP [cytosol] + H2O [cytosol] + Phosphatidylglycerol (ditetradecanoyl, n-C14:0) [cytosol] → ADP [cytosol] + H+ [cytosol] + Phosphate [cytosol] + Phosphatidylglycerol (ditetradecanoyl, n-C14:0) [periplasm]. Phosphatidylglycerol transport via ABC system (n-C14:0, periplasm), encoded by WP_004973731.1 or WP_004976810.1.
- ATP [cytosol] + H2O [cytosol] + Phosphatidylglycerol (ditetradec-7-enoyl, n-C14:1) [cytosol] → ADP [cytosol] + H+ [cytosol] + Phosphate [cytosol] + Phosphatidylglycerol (ditetradec-7-enoyl, n-C14:1) [periplasm]. Phosphatidylglycerol transport via ABC system (n-C14:1, periplasm), encoded by WP_004973731.1 or WP_004976810.1.
- ATP [cytosol] + H2O [cytosol] + Phosphatidylglycerol (dihexadecanoyl, n-C16:0) [cytosol] → ADP [cytosol] + H+ [cytosol] + Phosphate [cytosol] + Phosphatidylglycerol (dihexadecanoyl, n-C16:0) [periplasm]. Phosphatidylglycerol transport via ABC system (n-C16:0, periplasm), encoded by WP_004973731.1 or WP_004976810.1.
- ATP [cytosol] + H2O [cytosol] + Phosphatidylglycerol (dihexadec-9-enoyl, n-C16:1) [cytosol] → ADP [cytosol] + H+ [cytosol] + Phosphate [cytosol] + Phosphatidylglycerol (dihexadec-9-enoyl, n-C16:1) [periplasm]. Phosphatidylglycerol transport via ABC system (n-C16:1, periplasm), encoded by WP_004973731.1 or WP_004976810.1.
- ATP [cytosol] + H2O [cytosol] + Phosphatidylglycerol (dioctadecanoyl, n-C18:0) [cytosol] → ADP [cytosol] + H+ [cytosol] + Phosphate [cytosol] + Phosphatidylglycerol (dioctadecanoyl, n-C18:0) [periplasm]. Phosphatidylglycerol transport via ABC system (n-C18:0, periplasm), encoded by WP_004973731.1 or WP_004976810.1.
- ATP [cytosol] + H2O [cytosol] + Phosphatidylglycerol (dioctadec-11-enoyl, n-C18:1) [cytosol] → ADP [cytosol] + H+ [cytosol] + Phosphate [cytosol] + Phosphatidylglycerol (dioctadec-11-enoyl, n-C18:1) [periplasm]. Phosphatidylglycerol transport via ABC system (n-C18:1, periplasm), encoded by WP_004973731.1 or WP_004976810.1.
- ATP [cytosol] + H2O [cytosol] + Phosphatidylglycerophosphate (didodecanoyl, n-C12:0) [cytosol] → ADP [cytosol] + H+ [cytosol] + Phosphate [cytosol] + Phosphatidylglycerophosphate (didodecanoyl, n-C12:0) [periplasm]. Phosphatidylglycerophosphate transport via ABC system (n-C12:0, periplasm), encoded by WP_004973731.1 or WP_004976810.1.
- ATP [cytosol] + H2O [cytosol] + Phosphatidylglycerophosphate (ditetradecanoyl, n-C14:0) [cytosol] → ADP [cytosol] + H+ [cytosol] + Phosphate [cytosol] + Phosphatidylglycerophosphate (ditetradecanoyl, n-C14:0) [periplasm]. Phosphatidylglycerophosphate transport via ABC system (n-C14:0, periplasm), encoded by WP_004973731.1 or WP_004976810.1.
- ATP [cytosol] + H2O [cytosol] + Phosphatidylglycerophosphate (ditetradec-7-enoyl, n-C14:1) [cytosol] → ADP [cytosol] + H+ [cytosol] + Phosphate [cytosol] + Phosphatidylglycerophosphate (ditetradec-7-enoyl, n-C14:1) [periplasm]. Phosphatidylglycerophosphate transport via ABC system (n-C14:1, periplasm), encoded by WP_004973731.1 or WP_004976810.1.
- ATP [cytosol] + H2O [cytosol] + Phosphatidylglycerophosphate (dihexadecanoyl, n-C16:0) [cytosol] → ADP [cytosol] + H+ [cytosol] + Phosphate [cytosol] + Phosphatidylglycerophosphate (dihexadecanoyl, n-C16:0) [periplasm]. Phosphatidylglycerophosphate transport via ABC system (n-C16:0, periplasm), encoded by WP_004973731.1 or WP_004976810.1.
- ATP [cytosol] + H2O [cytosol] + Phosphatidylglycerophosphate (dihexadec-9-enoyl, n-C16:1) [cytosol] → ADP [cytosol] + H+ [cytosol] + Phosphate [cytosol] + Phosphatidylglycerophosphate (dihexadec-9-enoyl, n-C16:1) [periplasm]. Phosphatidylglycerophosphate transport via ABC system (n-C16:1, periplasm), encoded by WP_004973731.1 or WP_004976810.1.
- ATP [cytosol] + H2O [cytosol] + Phosphatidylglycerophosphate (dioctadecanoyl, n-C18:0) [cytosol] → ADP [cytosol] + H+ [cytosol] + Phosphate [cytosol] + Phosphatidylglycerophosphate (dioctadecanoyl, n-C18:0) [periplasm]. Phosphatidylglycerophosphate transport via ABC system (n-C18:0, periplasm), encoded by WP_004973731.1 or WP_004976810.1.
- ATP [cytosol] + H2O [cytosol] + Phosphatidylglycerophosphate (dioctadec-11-enoyl, n-C18:1) [cytosol] → ADP [cytosol] + H+ [cytosol] + Phosphate [cytosol] + Phosphatidylglycerophosphate (dioctadec-11-enoyl, n-C18:1) [periplasm]. Phosphatidylglycerophosphate transport via ABC system (n-C18:1, periplasm), encoded by WP_004973731.1 or WP_004976810.1.
- H+ [periplasm] + L-Phenylalanine [periplasm] ⇌ H+ [cytosol] + L-Phenylalanine [cytosol]. L-phenylalanine reversible transport via proton symport (periplasm), encoded by WP_004973725.1 or WP_004975438.1.
- Sodium [periplasm] + Propionate (n-C3:0) [periplasm] → Sodium [cytosol] + Propionate (n-C3:0) [cytosol]. Na+/Propionate symporter (periplasm), encoded by WP_004972313.1.
- H+ [periplasm] + Phenylpropanoate [periplasm] ⇌ H+ [cytosol] + Phenylpropanoate [cytosol]. 3-phenylpropionate transport via proton symport, reversible (periplasm), encoded by J4G44_RS09020.
- ATP [cytosol] + H2O [cytosol] + L-Prolinylglycine [periplasm] → ADP [cytosol] + H+ [cytosol] + Phosphate [cytosol] + L-Prolinylglycine [cytosol]. L-Prolinylglycine (Pro-Gly) transport via ABC system (periplasm), no gene assigned.
- Sodium [periplasm] + L-Proline [periplasm] → Sodium [cytosol] + L-Proline [cytosol]. Na+/Proline-L symporter (periplasm), encoded by WP_004972313.1.
- H+ [periplasm] + Putrescine [periplasm] → H+ [cytosol] + Putrescine [cytosol]. Putrescine transport in via proton symport, encoded by J4G44_RS05685.
- P-methyltoluene [periplasm] ⇌ P-methyltoluene [cytosol]. P XYLtpp, no gene assigned.
- Pyridoxamine [periplasm] → Pyridoxamine [cytosol]. Pyridoxamine import, no gene assigned.
- Pyridoxine [periplasm] → Pyridoxine [cytosol]. Pyridoxine import, no gene assigned.
- ATP [cytosol] + H2O [cytosol] + Salmochelin-S4 [cytosol] → ADP [cytosol] + H+ [cytosol] + Phosphate [cytosol] + Salmochelin-S4 [periplasm]. Salmochelin S4 transport via ABC system periplasm, encoded by WP_004977006.1.
- Sodium [periplasm] + L-Serine [periplasm] → Sodium [cytosol] + L-Serine [cytosol]. L-serine via sodium symport (periplasm), encoded by WP_004973498.1.
- ATP [cytosol] + H2O [cytosol] + Sulfite [periplasm] → ADP [cytosol] + H+ [cytosol] + Phosphate [cytosol] + Sulfite [cytosol]. Sulfite transport via ABC system (periplasm), encoded by cysT and WP_004971751.1 and WP_004971754.1 and WP_004974436.1.
- Phosphoenolpyruvate [cytosol] + Sucrose [periplasm] → Pyruvate [cytosol] + Sucrose 6-phosphate [cytosol]. Sucrose transport via PEP:Pyr  (periplasm), no gene assigned.
- ATP [cytosol] + H2O [cytosol] + Taurine [periplasm] → ADP [cytosol] + H+ [cytosol] + Phosphate [cytosol] + Taurine [cytosol]. Taurine transport via ABC system (periplasm) (EC 3.6.3.36), no gene assigned.
- H+ [periplasm] + Thymidine [periplasm] ⇌ H+ [cytosol] + Thymidine [cytosol]. Thymidine transport in via proton symport (periplasm), no gene assigned.
- Toluene [periplasm] ⇌ Toluene [cytosol]. Toluene transport via diffusion, no gene assigned.
- Phosphoenolpyruvate [cytosol] + Trehalose [periplasm] → Pyruvate [cytosol] + Alpha,alpha'-Trehalose 6-phosphate [cytosol]. Trehalose transport via PEP:Pyr PTS (periplasm) (EC 2.7.1.69), no gene assigned.
- H+ [periplasm] + L-Tryptophan [periplasm] ⇌ H+ [cytosol] + L-Tryptophan [cytosol]. L-tryptophan reversible transport via proton symport (periplasm), encoded by WP_004975438.1.
- H+ [periplasm] + L-Tyrosine [periplasm] ⇌ H+ [cytosol] + L-Tyrosine [cytosol]. L-tyrosine reversible transport via proton symport (periplasm), encoded by WP_004973725.1 or WP_004975438.1.
- H+ [periplasm] + Uracil [periplasm] → H+ [cytosol] + Uracil [cytosol]. Uracil transport in via proton symport (periplasm), encoded by J4G44_RS02750.
- H+ [periplasm] + L-Valine [periplasm] ⇌ H+ [cytosol] + L-Valine [cytosol]. L-valine reversible transport via proton symport (periplasm), encoded by WP_004976744.1 or (WP_004971437.1 and WP_004971441.1).
- H+ [periplasm] + Xanthine [periplasm] → H+ [cytosol] + Xanthine [cytosol]. Xanthine transport in via proton symport (periplasm), encoded by WP_004972426.1.
- H+ [periplasm] + Arsenate [periplasm] ⇌ Arsenate [cytosol] + H+ [cytosol]. Arsenate reversible transport via symport (periplasm), no gene assigned.
- Arsenate [cytosol] + Sodium [periplasm] → Sodium [cytosol] + Arsenate [periplasm]. Arsenate transporter via sodium antiport (periplasm), encoded by WP_004972938.1.
- L-Threonine [cytosol] + H+ [periplasm] → H+ [cytosol] + L-Threonine [periplasm]. L-threonine efflux transport via proton antiport (periplasm), encoded by J4G44_RS01265 or WP_004976890.1.
- Sodium [periplasm] + L-Threonine [periplasm] → Sodium [cytosol] + L-Threonine [cytosol]. L-threonine  via sodium symport (periplasm), encoded by WP_004973498.1.

Subsystem: Transport, Inner Membrane